Cytoskeleton organisation > microfilament network > actin polymerisation
Durio zibethinus, MapMan bin assignment (PLAZA 5.0)

Identifier: 20.2.2
Parent bin: Cytoskeleton organisation > microfilament network
Child terms with annotated genes: Cytoskeleton organisation > microfilament network > actin polymerisation > Arp2/3 actin polymerization initiation complex (15); Cytoskeleton organisation > microfilament network > actin polymerisation > SCAR/WAVE ARP2/3-activating complex (17); Cytoskeleton organisation > microfilament network > actin polymerisation > profilin actin nucleation protein (8); Cytoskeleton organisation > microfilament network > actin polymerisation > fimbrin actin-crosslinking factor (7); Cytoskeleton organisation > microfilament network > actin polymerisation > villin actin-crosslinking factor (8); Cytoskeleton organisation > microfilament network > actin polymerisation > formin actin filament elongation factor activities (25); Cytoskeleton organisation > microfilament network > actin polymerisation > actin capping protein heterodimer (3); Cytoskeleton organisation > microfilament network > actin polymerisation > actin-depolymerizing factor (ADF) (20)

Cytoskeleton organisation > microfilament network > actin polymerisation > Arp2/3 actin polymerization initiation complex (15):
Duzib264G0782 Duzib187G1805 Duzib248G0661 Duzib151G0425 Duzib248G1142 Duzib187G1062 Duzib138G0976 Duzib147G0054 Duzib212G0541 Duzib268G0638 Duzib168G1377 Duzib268G0333 Duzib251G0677 Duzib150G0783 Duzib147G0224

Cytoskeleton organisation > microfilament network > actin polymerisation > SCAR/WAVE ARP2/3-activating complex (17):
- Duzib068G0581
- Duzib084G1329
- Duzib093G2159
- Duzib106G1043
- Duzib106G1897
- Duzib132G1210
- Duzib133G0681
- Duzib138G0527
- Duzib147G0219
- Duzib160G0037
- Duzib168G1874
- Duzib187G1421
- Duzib192G0422
- Duzib205G0639
- Duzib235G0736
- Duzib248G0067
- Duzib264G0202

Cytoskeleton organisation > microfilament network > actin polymerisation > profilin actin nucleation protein (8):
- Duzib150G0392
- Duzib168G0596
- Duzib168G1971
- Duzib168G2128
- Duzib187G0492
- Duzib187G1579
- Duzib192G0823
- Duzib235G0308

Cytoskeleton organisation > microfilament network > actin polymerisation > fimbrin actin-crosslinking factor (7):
Duzib133G0568, Duzib138G1470, Duzib138G1660, Duzib170G0241, Duzib211G0465, Duzib213G0685, Duzib268G0281

Cytoskeleton organisation > microfilament network > actin polymerisation > villin actin-crosslinking factor (8):
- Duzib170G0877
- Duzib150G1554
- Duzib093G1174
- Duzib168G1629
- Duzib150G0947
- Duzib128G0162
- Duzib106G1058
- Duzib152G0002

Cytoskeleton organisation > microfilament network > actin polymerisation > formin actin filament elongation factor activities (25):
Duzib068G0582, Duzib106G0607, Duzib133G0488, Duzib138G1072, Duzib147G0863, Duzib150G0452, Duzib151G0295, Duzib168G0448, Duzib168G1284, Duzib177G0755, Duzib187G0532, Duzib187G1225, Duzib205G0144, Duzib205G1037, Duzib205G1063, Duzib211G0020, Duzib212G0351, Duzib213G1041, Duzib248G0793, Duzib248G1579, Duzib251G0611, Duzib264G0093, Duzib268G0735, Duzib268G0808, Duzib268G1303

Cytoskeleton organisation > microfilament network > actin polymerisation > actin capping protein heterodimer (3):
- Duzib093G1833
- Duzib106G0969
- Duzib177G0144

Cytoskeleton organisation > microfilament network > actin polymerisation > actin-depolymerizing factor (ADF) (20):
- Duzib052G1111
- Duzib068G0979
- Duzib084G0935
- Duzib093G2174
- Duzib106G1108
- Duzib106G1916
- Duzib114G0162
- Duzib128G1400
- Duzib128G1991
- Duzib132G1120
- Duzib133G1300
- Duzib138G1788
- Duzib150G1020
- Duzib168G1853
- Duzib170G0597
- Duzib205G0165
- Duzib205G0377
- Duzib211G0241
- Duzib212G0693
- Duzib248G0218
